L-tryptophan biosynthesis in Micromonospora chersina

Class: Amino-acid biosynthesis. Proteins placed by automatic annotation (unreviewed entries).

Sub-pathway: L-tryptophan from chorismate
Step 1 of 5: anthranilate synthase (EC 4.1.3.27). Genes: trpE (GA0070603_5827, A0A1C6VXV8)
  chorismate + L-glutamine = anthranilate + pyruvate + L-glutamate + H(+) [RHEA:21732]
Step 2 of 5: anthranilate phosphoribosyltransferase (EC 2.4.2.18). Genes: trpD (GA0070603_5684, A0A1C6VWY5)
  N-(5-phospho-beta-D-ribosyl)anthranilate + diphosphate = 5-phospho-alpha-D-ribose 1-diphosphate + anthranilate [RHEA:11768]
Step 4 of 5: indole-3-glycerol-phosphate synthase (EC 4.1.1.48). Genes: trpC (GA0070603_5830, A0A1C6VZ58)
  1-(2-carboxyphenylamino)-1-deoxy-D-ribulose 5-phosphate + H(+) = (1S,2R)-1-C-(indol-3-yl)glycerol 3-phosphate + CO2 + H2O [RHEA:23476]
Step 5 of 5: tryptophan synthase (EC 4.2.1.20). Genes: trpA (GA0070603_5832, A0A1C6VXZ3), trpB (GA0070603_5831, A0A1C6VY96)
  (1S,2R)-1-C-(indol-3-yl)glycerol 3-phosphate + L-serine = D-glyceraldehyde 3-phosphate + L-tryptophan + H2O [RHEA:10532]
